Polypeptide chain elongation in Mycolicibacterium chlorophenolicum

Class: Protein biosynthesis. Proteins placed by automatic annotation (unreviewed entries).

Other members. Genes: efp (MCHLDSM_02007, A0A0J6Z0F8)
